MapMan bin: Cell cycle organisation > cytokinesis > phragmoplast disassembly > Katanin ATP-dependent microtubule severing complex
Species: Oryza sativa ssp. japonica
Database: MapMan bin assignment (PLAZA 5.0)
Identifier: 13.4.4.2
Parent bin: Cell cycle organisation > cytokinesis > phragmoplast disassembly
Child terms with annotated genes: Cell cycle organisation > cytokinesis > phragmoplast disassembly > Katanin ATP-dependent microtubule severing complex > catalytic component (1); Cell cycle organisation > cytokinesis > phragmoplast disassembly > Katanin ATP-dependent microtubule severing complex > regulatory component (3)

Cell cycle organisation > cytokinesis > phragmoplast disassembly > Katanin ATP-dependent microtubule severing complex > catalytic component (1):
LOC4324404

Cell cycle organisation > cytokinesis > phragmoplast disassembly > Katanin ATP-dependent microtubule severing complex > regulatory component (3):
- LOC4327835 (katanin p80 WD40 repeat-containing subunit B1 homolog KTN80.4)
- LOC4348995 (katanin p80 WD40 repeat-containing subunit B1 homolog KTN80.4)
- OsKTN80b
